L-proline degradation into L-glutamate in Rissa tridactyla

Class: Amino-acid degradation. Proteins placed by automatic annotation (unreviewed entries).

Sub-pathway: L-glutamate from L-proline
Step 2 of 2: L-glutamate gamma-semialdehyde dehydrogenase (EC 1.2.1.88). Genes: Aldh4a1 (RISTRI_R11283, A0A7L3T4X4)
  L-glutamate 5-semialdehyde + NAD(+) + H2O = L-glutamate + NADH + 2 H(+) [RHEA:30235]
